Formaldehyde degradation in Colletotrichum salicis

Class: One-carbon metabolism. Proteins placed by automatic annotation (unreviewed entries).

Sub-pathway: formate from formaldehyde (glutathione route)
Step 1 of 3: S-(hydroxymethyl)glutathione synthase (EC 4.4.1.22). Genes: CSAL01_01053 (A0A135V5B6)
  S-(hydroxymethyl)glutathione = glutathione + formaldehyde [RHEA:22488]
